# Valine, leucine and isoleucine biosynthesis - Aquibium oceanicum
KEGG pathway meso00290
Organism: Aquibium oceanicum (Prokaryotes > Bacteria > Alphaproteobacteria > Aquibium)
Projected from a reference pathway through KEGG orthologs, so not all of it need apply to this organism.
Class: Metabolism > Amino acid metabolism

Valine/isoleucine biosynthesis, pyruvate => valine / 2-oxobutanoate => isoleucine (module M00019, complete in this genome):
1. Pyruvate => (S)-2-Acetolactate. (S)-2-Acetolactate + CO2 <=> 2 Pyruvate (R00226, EC 2.2.1.6). Catalysed by acetolactate synthase I/II/III large subunit: BSQ44_06040, BSQ44_13555, BSQ44_15910, BSQ44_16680, BSQ44_18485, BSQ44_21880, BSQ44_24650; acetolactate synthase I/III small subunit: BSQ44_13565.
2. (S)-2-Acetolactate <=> 3-Hydroxy-3-methyl-2-oxobutanoic acid (R05071, EC 1.1.1.86). Catalysed by ketol-acid reductoisomerase: BSQ44_15975.
3. 3-Hydroxy-3-methyl-2-oxobutanoic acid <=> (R)-2,3-Dihydroxy-3-methylbutanoate. (R)-2,3-Dihydroxy-3-methylbutanoate + NADP+ <=> 3-Hydroxy-3-methyl-2-oxobutanoic acid + NADPH + H+ (R04440, EC 1.1.1.86). Catalysed by ketol-acid reductoisomerase: BSQ44_15975.
* Alternative to steps 2-3: (S)-2-Acetolactate => (R)-2,3-Dihydroxy-3-methylbutanoate. (R)-2,3-Dihydroxy-3-methylbutanoate + NADP+ <=> (S)-2-Acetolactate + NADPH + H+ (R04439, EC 1.1.1.86). Catalysed by ketol-acid reductoisomerase: BSQ44_15975.
4. (R)-2,3-Dihydroxy-3-methylbutanoate => 3-Methyl-2-oxobutanoic acid. (R)-2,3-Dihydroxy-3-methylbutanoate <=> 3-Methyl-2-oxobutanoic acid + H2O (R04441, EC 4.2.1.9). Catalysed by dihydroxy-acid dehydratase: BSQ44_21700.
5. 3-Methyl-2-oxobutanoic acid => L-Valine. L-Valine + 2-Oxoglutarate <=> 3-Methyl-2-oxobutanoic acid + L-Glutamate (R01214, EC 2.6.1.42). Catalysed by branched-chain amino acid aminotransferase: BSQ44_09025, BSQ44_18285, BSQ44_18535.
6. New starting compound: 2-Oxobutanoate => (S)-2-Aceto-2-hydroxybutanoate. Pyruvate + 2-Oxobutanoate <=> (S)-2-Aceto-2-hydroxybutanoate + CO2 (R08648, EC 2.2.1.6). Catalysed by acetolactate synthase I/II/III large subunit: BSQ44_06040, BSQ44_13555, BSQ44_15910, BSQ44_16680, BSQ44_18485, BSQ44_21880, BSQ44_24650; acetolactate synthase I/III small subunit: BSQ44_13565.
7. (S)-2-Aceto-2-hydroxybutanoate <=> (R)-3-Hydroxy-3-methyl-2-oxopentanoate (R05069, EC 1.1.1.86). Catalysed by ketol-acid reductoisomerase: BSQ44_15975.
8. (R)-3-Hydroxy-3-methyl-2-oxopentanoate <=> (R)-2,3-Dihydroxy-3-methylpentanoate. (R)-2,3-Dihydroxy-3-methylpentanoate + NADP+ <=> (R)-3-Hydroxy-3-methyl-2-oxopentanoate + NADPH + H+ (R05068, EC 1.1.1.86). Catalysed by ketol-acid reductoisomerase: BSQ44_15975.
9. (R)-2,3-Dihydroxy-3-methylpentanoate => (S)-3-Methyl-2-oxopentanoic acid. (R)-2,3-Dihydroxy-3-methylpentanoate <=> (S)-3-Methyl-2-oxopentanoic acid + H2O (R05070, EC 4.2.1.9). Catalysed by dihydroxy-acid dehydratase: BSQ44_21700.
10. (S)-3-Methyl-2-oxopentanoic acid => L-Isoleucine. L-Isoleucine + 2-Oxoglutarate <=> (S)-3-Methyl-2-oxopentanoic acid + L-Glutamate (R02199, EC 2.6.1.42). Catalysed by branched-chain amino acid aminotransferase: BSQ44_09025, BSQ44_18285, BSQ44_18535.

Leucine biosynthesis, 2-oxoisovalerate => 2-oxoisocaproate (module M00432, complete in this genome):
1. 3-Methyl-2-oxobutanoic acid + Acetyl-CoA => alpha-Isopropylmalate. alpha-Isopropylmalate + CoA <=> Acetyl-CoA + 3-Methyl-2-oxobutanoic acid + H2O (R01213, EC 2.3.3.13). Catalysed by 2-isopropylmalate synthase: BSQ44_10395, BSQ44_18790.
2. alpha-Isopropylmalate <=> (2R,3S)-3-Isopropylmalate. alpha-Isopropylmalate <=> 2-Isopropylmaleate + H2O (R03968, EC 4.2.1.33). Catalysed by 3-isopropylmalate/(R)-2-methylmalate dehydratase large subunit: BSQ44_00660, BSQ44_09525; 3-isopropylmalate/(R)-2-methylmalate dehydratase small subunit: BSQ44_01785, BSQ44_09520. Then: (2R,3S)-3-Isopropylmalate <=> 2-Isopropylmaleate + H2O (R04001, EC 4.2.1.33). Catalysed by 3-isopropylmalate/(R)-2-methylmalate dehydratase large subunit: BSQ44_00660, BSQ44_09525; 3-isopropylmalate/(R)-2-methylmalate dehydratase small subunit: BSQ44_01785, BSQ44_09520.
3. (2R,3S)-3-Isopropylmalate => 4-Methyl-2-oxopentanoate. (2R,3S)-3-Isopropylmalate + NAD+ <=> (2S)-2-Isopropyl-3-oxosuccinate + NADH + H+ (R04426, EC 1.1.1.85). Catalysed by 3-isopropylmalate dehydrogenase: BSQ44_01770. Then: 4-Methyl-2-oxopentanoate + CO2 <=> (2S)-2-Isopropyl-3-oxosuccinate (R01652). Non-enzymatic.

Isoleucine biosynthesis, pyruvate => 2-oxobutanoate (module M00535, partly present):
1. Pyruvate => (R)-2-Methylmalate. Reaction R07399. No gene is listed for this step.
2. (R)-2-Methylmalate => 2-Methylmaleate. (R)-2-Methylmalate <=> 2-Methylmaleate + H2O (R03896, EC 4.2.1.35). Catalysed by 3-isopropylmalate/(R)-2-methylmalate dehydratase large subunit: BSQ44_00660, BSQ44_09525; 3-isopropylmalate/(R)-2-methylmalate dehydratase small subunit: BSQ44_01785, BSQ44_09520.
3. 2-Methylmaleate => D-erythro-3-Methylmalate. 2-Methylmaleate + H2O <=> D-erythro-3-Methylmalate (R03898, EC 4.2.1.35). Catalysed by 3-isopropylmalate/(R)-2-methylmalate dehydratase large subunit: BSQ44_00660, BSQ44_09525; 3-isopropylmalate/(R)-2-methylmalate dehydratase small subunit: BSQ44_01785, BSQ44_09520.
4. D-erythro-3-Methylmalate => 2-Oxobutanoate. 2-Oxobutanoate + CO2 + NADH + H+ <=> D-erythro-3-Methylmalate + NAD+ (R00994, EC 1.1.1.85). Catalysed by 3-isopropylmalate dehydrogenase: BSQ44_01770.

Further reactions:
* L-Threonine => 2-Oxobutanoate. L-Threonine <=> 2-Oxobutanoate + Ammonia (R00996, EC 4.3.1.19). Catalysed by threonine dehydratase: BSQ44_06185, BSQ44_08915.
* 3-Methyl-2-oxobutanoic acid => L-Valine. L-Valine + H2O + NAD+ <=> 3-Methyl-2-oxobutanoic acid + Ammonia + NADH + H+ (R01434, EC 1.4.1.9). Catalysed by leucine dehydrogenase: BSQ44_00740.
* (S)-3-Methyl-2-oxopentanoic acid => L-Isoleucine. L-Isoleucine + NAD+ + H2O <=> (S)-3-Methyl-2-oxopentanoic acid + Ammonia + NADH + H+ (R02196, EC 1.4.1.9). Catalysed by leucine dehydrogenase: BSQ44_00740.
* L-Leucine <=> 4-Methyl-2-oxopentanoate. L-Leucine + H2O + NAD+ <=> 4-Methyl-2-oxopentanoate + Ammonia + NADH + H+ (R01088, EC 1.4.1.9). Catalysed by leucine dehydrogenase: BSQ44_00740.
* L-Leucine <=> 4-Methyl-2-oxopentanoate. L-Leucine + 2-Oxoglutarate <=> 4-Methyl-2-oxopentanoate + L-Glutamate (R01090, EC 2.6.1.42). Catalysed by branched-chain amino acid aminotransferase: BSQ44_09025, BSQ44_18285, BSQ44_18535.

Compounds on the reference map, across all species:
Pyruvate; Acetyl-CoA; 2-Oxobutanoate; L-Leucine; 3-Methyl-2-oxobutanoic acid; L-Valine; L-Threonine; 4-Methyl-2-oxopentanoate; L-Isoleucine; (S)-3-Methyl-2-oxopentanoic acid; 2-Methylmaleate; alpha-Isopropylmalate; (R)-2-Methylmalate; 2-Isopropylmaleate; 3-Hydroxy-3-methyl-2-oxobutanoic acid; (2S)-2-Isopropyl-3-oxosuccinate; (R)-2,3-Dihydroxy-3-methylbutanoate; (2R,3S)-3-Isopropylmalate; (S)-2-Aceto-2-hydroxybutanoate; (R)-2,3-Dihydroxy-3-methylpentanoate; (S)-2-Acetolactate; D-erythro-3-Methylmalate; (R)-3-Hydroxy-3-methyl-2-oxopentanoate

Modules complete in this genome:
* Valine/isoleucine biosynthesis, pyruvate => valine / 2-oxobutanoate => isoleucine (M00019)
* Isoleucine biosynthesis, threonine => 2-oxobutanoate => isoleucine (M00570)
* Leucine biosynthesis, 2-oxoisovalerate => 2-oxoisocaproate (M00432)

Related pathways:
* Glycine, serine and threonine metabolism; Valine, leucine and isoleucine degradation; Pyruvate metabolism
